MapMan bin: Solute transport > carrier-mediated transport > IT superfamily > phosphate transporter (PHO)
Species: Oryza sativa Kitaake
Database: MapMan bin assignment (PLAZA 5.0)
Identifier: 24.2.7.4
Parent bin: Solute transport > carrier-mediated transport > IT superfamily

Genes assigned to this bin (3):
- OsKitaake02g377200
- OsKitaake01g114700
- OsKitaake06g162400
